Organism: Caenorhabditis elegans
Copies in the complex: 2

## Reactions catalysed
Pyridoxamine + Phosphoric acid <= Pyridoxamine 5'-phosphate + Water
Pyridoxal 5'-phosphate + Water => Pyridoxal + Phosphoric acid
Pyridoxine 5'-phosphate + Water => Pyridoxine + Phosphoric acid

Enzyme or complex: Pyridoxal phosphate phosphatase (Putative NipSnap protein K02D10.1, K02D10.1, UniProt Q95QD2)